# Arginine and proline metabolism - Pelodiscus sinensis (Chinese soft-shelled turtle)
KEGG pathway pss00330
Organism: Pelodiscus sinensis (Chinese soft-shelled turtle) (Eukaryotes > Animals > Reptiles > Testudines)
Genes are placed on KEGG's reference pathway by orthology. The organism may not use every step.
Class: Metabolism > Amino acid metabolism

Proline metabolism (module M00972, complete in this genome):
Step 1: L-Ornithine <=> L-Glutamate 5-semialdehyde. L-Ornithine + 2-Oxoglutarate <=> L-Glutamate 5-semialdehyde + L-Glutamate (R00667, EC 2.6.1.13). Catalysed by ornithine--oxo-acid transaminase: OAT (102455686).
Step 2: L-Glutamate 5-semialdehyde <=> (S)-1-Pyrroline-5-carboxylate. L-Glutamate 5-semialdehyde <=> (S)-1-Pyrroline-5-carboxylate + H2O (R03314). Non-enzymatic.
Step 3: (S)-1-Pyrroline-5-carboxylate <=> L-Proline. L-Proline + NAD+ <=> (S)-1-Pyrroline-5-carboxylate + NADH + H+ (R01248, EC 1.5.1.2). Catalysed by pyrroline-5-carboxylate reductase: PYCR1 (102455863), PYCR3 (102461578). Alternatively: L-Proline + NADP+ <=> (S)-1-Pyrroline-5-carboxylate + NADPH + H+ (R01251, EC 1.5.1.2). Catalysed by pyrroline-5-carboxylate reductase: PYCR1, PYCR3.
Step 4: L-Proline => (S)-1-Pyrroline-5-carboxylate. L-Proline + Quinone <=> (S)-1-Pyrroline-5-carboxylate + Hydroquinone (R01253, EC 1.5.5.2). Catalysed by proline dehydrogenase: PRODH (102443690).

Creatine pathway (module M00047, complete in this genome):
Step 1: L-Arginine <=> Guanidinoacetate. L-Arginine + Glycine <=> L-Ornithine + Guanidinoacetate (R00565, EC 2.1.4.1). Catalysed by glycine amidinotransferase: GATM (102462002).
Step 2: Guanidinoacetate => Creatine. S-Adenosyl-L-methionine + Guanidinoacetate <=> S-Adenosyl-L-homocysteine + Creatine (R01883, EC 2.1.1.2). Catalysed by guanidinoacetate N-methyltransferase: GAMT (102458769).
Step 3: Creatine => Phosphocreatine. ATP + Creatine <=> ADP + Phosphocreatine (R01881, EC 2.7.3.2). Catalysed by creatine kinase: CKB (102457144), CKMT2 (102459236), 142825182.
Step 4: Phosphocreatine => Creatinine. Phosphocreatine <=> Creatinine + Orthophosphate (R07420). Non-enzymatic.

Proline biosynthesis, glutamate => proline (module M00015, complete in this genome):
Step 1: L-Glutamate => L-Glutamyl 5-phosphate. ATP + L-Glutamate <=> ADP + L-Glutamyl 5-phosphate (R00239, EC 2.7.2.11). Catalysed by delta-1-pyrroline-5-carboxylate synthetase: ALDH18A1 (102455081).
Step 2: L-Glutamyl 5-phosphate => L-Glutamate 5-semialdehyde. L-Glutamate 5-semialdehyde + Orthophosphate + NADP+ <=> L-Glutamyl 5-phosphate + NADPH + H+ (R03313, EC 1.2.1.41). Catalysed by delta-1-pyrroline-5-carboxylate synthetase: ALDH18A1.
Step 3: L-Glutamate 5-semialdehyde <=> (S)-1-Pyrroline-5-carboxylate. L-Glutamate 5-semialdehyde <=> (S)-1-Pyrroline-5-carboxylate + H2O (R03314). Non-enzymatic.
Step 4: (S)-1-Pyrroline-5-carboxylate <=> L-Proline. Reaction R01251 (PYCR1, PYCR3), as in step 3 of module M00972.

Polyamine biosynthesis, arginine => ornithine => putrescine (module M00134, complete in this genome):
Step 1: L-Arginine => L-Ornithine. L-Arginine + H2O <=> L-Ornithine + Urea (R00551, EC 3.5.3.1). Catalysed by arginase: ARG1 (102449673), ARG2 (102454678).
Step 2: L-Ornithine => Putrescine. L-Ornithine <=> Putrescine + CO2 (R00670, EC 4.1.1.17). Catalysed by ornithine decarboxylase: ODC1 (102455699).

GABA biosynthesis, eukaryotes, putrescine => GABA (module M00135, complete in this genome):
Step 1: Putrescine => N-Acetylputrescine. Reaction R01156. No gene is listed for this step.
Step 2: N-Acetylputrescine => N4-Acetylaminobutanal. N-Acetylputrescine + H2O + Oxygen <=> N4-Acetylaminobutanal + Ammonia + Hydrogen peroxide (R04025, EC 1.4.3.4). Catalysed by monoamine oxidase: MAOA (102448543), 102458176.
Step 3: N4-Acetylaminobutanal => 4-Acetamidobutanoate. N4-Acetylaminobutanal + NAD+ + H2O <=> 4-Acetamidobutanoate + NADH + H+ (R05050, EC 1.2.1.3). Catalysed by aldehyde dehydrogenase (NAD+): ALDH2 (102444584), ALDH3A2 (102458262); aldehyde dehydrogenase family 9 member A1: ALDH9A1 (102457679); aldehyde dehydrogenase family 7 member A1: ALDH7A1 (102458471).
Step 4: 4-Acetamidobutanoate => 4-Aminobutanoate. Reaction R01987. No gene is listed for this step.

Polyamine biosynthesis, arginine => agmatine => putrescine => spermidine (module M00133, partly present):
Step 1: L-Arginine => Agmatine. L-Arginine <=> Agmatine + CO2 (R00566, EC 4.1.1.19). Catalysed by arginine decarboxylase: AZIN2 (102461535).
Step 2: Agmatine => Putrescine. Reaction R01157. No gene is listed for this step.
Step 3: New starting compound: S-Adenosyl-L-methionine => S-Adenosylmethioninamine. S-Adenosyl-L-methionine + H+ <=> S-Adenosylmethioninamine + CO2 (R00178, EC 4.1.1.50). Catalysed by S-adenosylmethionine decarboxylase: AMD1 (102461722).
Step 4: S-Adenosylmethioninamine + Putrescine => Spermidine. S-Adenosylmethioninamine + Putrescine <=> 5'-Methylthioadenosine + Spermidine (R01920, EC 2.5.1.16). Catalysed by spermidine synthase: SRM (102452754).

Further reactions:
L-Glutamate 5-semialdehyde => L-Glutamate. L-Glutamate 5-semialdehyde + NADP+ + H2O <=> L-Glutamate + NADPH + H+ (R13148, EC 1.2.1.88). Catalysed by 1-pyrroline-5-carboxylate dehydrogenase: ALDH4A1 (102457007).
L-Arginine => N(omega)-Hydroxyarginine. L-Arginine + Oxygen + NADPH + H+ <=> N(omega)-Hydroxyarginine + NADP+ + H2O (R00558, EC 1.14.13.39). Catalysed by nitric-oxide synthase, brain: NOS1 (102444149); nitric-oxide synthase, inducible: NOS2 (102446334).
N(omega)-Hydroxyarginine => Nitric oxide. NADPH + 2 N(omega)-Hydroxyarginine + 2 Oxygen + H+ <=> NADP+ + 2 Nitric oxide + 2 L-Citrulline + 2 H2O (R00111, EC 1.14.13.39). Catalysed by nitric-oxide synthase, brain: NOS1; nitric-oxide synthase, inducible: NOS2.
4-Guanidinobutanoate <=> 4-Aminobutanoate. 4-Guanidinobutanoate + H2O <=> 4-Aminobutanoate + Urea (R01990, EC 3.5.3.7). Catalysed by taurocyamine/4-guanidinobutanoate/3-guanidinopropanoate hydrolase: 102443768, 102446543.
4-Aminobutanoate => 4-Guanidinobutanoate. L-Arginine + 4-Aminobutanoate <=> L-Ornithine + 4-Guanidinobutanoate (R01989, EC 2.1.4.1). Catalysed by glycine amidinotransferase: GATM.
4-Aminobutanoate <=> Homocarnosine. ATP + L-Histidine + 4-Aminobutanoate <=> ADP + Orthophosphate + Homocarnosine (R01991, EC 6.3.2.11). Catalysed by carnosine synthase: CARNS1 (102451775).
4-Aminobutanoate => Homocarnosine. Homocarnosine + H2O <=> 4-Aminobutanoate + L-Histidine (R01992, EC 3.4.13.18, 3.4.13.20). Catalysed by beta-Ala-His dipeptidase: 102445657; cytosolic nonspecific dipeptidase: CNDP2 (102446043).
4-Aminobutyraldehyde => 4-Aminobutanoate. 4-Aminobutyraldehyde + NADP+ + H2O <=> 4-Aminobutanoate + NADPH + H+ (R01986, EC 1.2.1.3). Catalysed by aldehyde dehydrogenase (NAD+): ALDH2, ALDH3A2; aldehyde dehydrogenase family 9 member A1: ALDH9A1; aldehyde dehydrogenase family 7 member A1: ALDH7A1.
4-Aminobutyraldehyde => 4-Aminobutanoate. 4-Aminobutyraldehyde + NAD+ + H2O <=> 4-Aminobutanoate + NADH + H+ (R02549, EC 1.2.1.3). Catalysed by aldehyde dehydrogenase (NAD+): ALDH2, ALDH3A2; aldehyde dehydrogenase family 9 member A1: ALDH9A1; aldehyde dehydrogenase family 7 member A1: ALDH7A1.
Putrescine => N-Acetylputrescine. Acetyl-CoA + Putrescine <=> CoA + N-Acetylputrescine (R01154, EC 2.3.1.57). Catalysed by diamine N-acetyltransferase: SAT1 (102454670), SATL1 (102455612), 102461192, 102462144, 106732520.
S-Adenosylmethioninamine + Spermidine => Spermine. S-Adenosylmethioninamine + Spermidine <=> 5'-Methylthioadenosine + Spermine (R02869, EC 2.5.1.22). Catalysed by spermine synthase: SMS (102445830).
Spermine => Spermidine. Spermine + Oxygen + H2O <=> Spermidine + 3-Aminopropanal + Hydrogen peroxide (R09076, EC 1.5.3.16). Catalysed by spermine oxidase: SMOX (102458431).
L-Glutamate 5-semialdehyde => L-Glutamate. L-Glutamate 5-semialdehyde + NAD+ + H2O <=> L-Glutamate + NADH + H+ (R00245, EC 1.2.1.88). Catalysed by 1-pyrroline-5-carboxylate dehydrogenase: ALDH4A1.
(S)-1-Pyrroline-5-carboxylate => L-Glutamate. (S)-1-Pyrroline-5-carboxylate + NAD+ + 2 H2O <=> L-Glutamate + NADH + H+ (R00707, EC 1.2.1.88). Catalysed by 1-pyrroline-5-carboxylate dehydrogenase: ALDH4A1.
L-Proline => Hydroxyproline. L-Proline + 2-Oxoglutarate + Oxygen <=> Hydroxyproline + Succinate + CO2 (R01252, EC 1.14.11.2). Catalysed by prolyl 4-hydroxylase: P4HA1 (102449785), P4HA2 (102451448), P4HA3 (102458696).
L-1-Pyrroline-3-hydroxy-5-carboxylate => Hydroxyproline. Hydroxyproline + NAD+ <=> L-1-Pyrroline-3-hydroxy-5-carboxylate + NADH + H+ (R03291, EC 1.5.1.2). Catalysed by pyrroline-5-carboxylate reductase: PYCR1, PYCR3.
L-1-Pyrroline-3-hydroxy-5-carboxylate => Hydroxyproline. Hydroxyproline + NADP+ <=> L-1-Pyrroline-3-hydroxy-5-carboxylate + NADPH + H+ (R03293, EC 1.5.1.2). Catalysed by pyrroline-5-carboxylate reductase: PYCR1, PYCR3.
L-4-Hydroxyglutamate semialdehyde => L-erythro-4-Hydroxyglutamate. L-erythro-4-Hydroxyglutamate + NADH + H+ <=> L-4-Hydroxyglutamate semialdehyde + NAD+ + H2O (R05051, EC 1.2.1.88). Catalysed by 1-pyrroline-5-carboxylate dehydrogenase: ALDH4A1.
L-erythro-4-Hydroxyglutamate => (4R)-4-Hydroxy-2-oxoglutarate. L-erythro-4-Hydroxyglutamate + 2-Oxoglutarate <=> (4R)-4-Hydroxy-2-oxoglutarate + L-Glutamate (R05052, EC 2.6.1.1). Catalysed by aspartate aminotransferase, cytoplasmic: GOT1 (102459319), GOT1L1 (102462952); aspartate aminotransferase, mitochondrial: GOT2 (102447367).
L-1-Pyrroline-3-hydroxy-5-carboxylate => L-erythro-4-Hydroxyglutamate. L-1-Pyrroline-3-hydroxy-5-carboxylate + NAD+ + 2 H2O <=> L-erythro-4-Hydroxyglutamate + NADH + H+ (R04444, EC 1.2.1.88). Catalysed by 1-pyrroline-5-carboxylate dehydrogenase: ALDH4A1.
L-1-Pyrroline-3-hydroxy-5-carboxylate => L-erythro-4-Hydroxyglutamate. L-1-Pyrroline-3-hydroxy-5-carboxylate + NADP+ + 2 H2O <=> L-erythro-4-Hydroxyglutamate + NADPH + H+ (R04445, EC 1.2.1.88). Catalysed by 1-pyrroline-5-carboxylate dehydrogenase: ALDH4A1.
D-Proline => 1-Pyrroline-2-carboxylate. D-Proline + Oxygen <=> 1-Pyrroline-2-carboxylate + Hydrogen peroxide (R02894, EC 1.4.3.3). Catalysed by D-amino-acid oxidase: DAO (102462192).
Peptide => L-Proline. Peptide + H2O <=> L-Proline + Peptide (R00135, EC 3.4.11.5). Catalysed by cytosol aminopeptidase: LAP3 (102451238).
trans-3-Hydroxy-L-proline => 1-Pyrroline-2-carboxylate. trans-3-Hydroxy-L-proline <=> 1-Pyrroline-2-carboxylate + H2O (R04374, EC 4.2.1.77). Catalysed by trans-L-3-hydroxyproline dehydratase: L3HYPDH (102462476).

Modules complete in this genome:
Polyamine biosynthesis, arginine => ornithine => putrescine (M00134)
GABA biosynthesis, eukaryotes, putrescine => GABA (M00135)
Creatine pathway (M00047)
Proline biosynthesis, glutamate => proline (M00015)
Proline degradation, proline => glutamate (M00970)
Proline metabolism (M00972)
